MapMan bin: Protein modification > phosphorylation > protein aspartate phosphatase superfamily > FCP phosphatase families
Species: Citrus clementina
Database: MapMan bin assignment (PLAZA 5.0)
Identifier: 18.4.26.1
Parent bin: Protein modification > phosphorylation > protein aspartate phosphatase superfamily
Child terms with annotated genes: Protein modification > phosphorylation > protein aspartate phosphatase superfamily > FCP phosphatase families > subcluster B phosphatase (4); Protein modification > phosphorylation > protein aspartate phosphatase superfamily > FCP phosphatase families > subcluster D phosphatase (1); Protein modification > phosphorylation > protein aspartate phosphatase superfamily > FCP phosphatase families > subcluster E phosphatase (2); Protein modification > phosphorylation > protein aspartate phosphatase superfamily > FCP phosphatase families > subcluster G phosphatase (1); Protein modification > phosphorylation > protein aspartate phosphatase superfamily > FCP phosphatase families > subcluster H/CPL1-2 phosphatase (2); Protein modification > phosphorylation > protein aspartate phosphatase superfamily > FCP phosphatase families > subcluster H/CPL3-4 phosphatase (2); Protein modification > phosphorylation > protein aspartate phosphatase superfamily > FCP phosphatase families > subcluster I phosphatase (4); Protein modification > phosphorylation > protein aspartate phosphatase superfamily > FCP phosphatase families > subcluster J phosphatase (1)

Protein modification > phosphorylation > protein aspartate phosphatase superfamily > FCP phosphatase families > subcluster B phosphatase (4):
LOC18041521 LOC18053242 LOC18031540 LOC18043230

Protein modification > phosphorylation > protein aspartate phosphatase superfamily > FCP phosphatase families > subcluster D phosphatase (1):
- LOC18053239 (CTD small phosphatase-like protein)

Protein modification > phosphorylation > protein aspartate phosphatase superfamily > FCP phosphatase families > subcluster E phosphatase (2):
LOC18038667, LOC18044211

Protein modification > phosphorylation > protein aspartate phosphatase superfamily > FCP phosphatase families > subcluster G phosphatase (1):
LOC18055128

Protein modification > phosphorylation > protein aspartate phosphatase superfamily > FCP phosphatase families > subcluster H/CPL1-2 phosphatase (2):
- LOC18038460 (RNA polymerase II C-terminal domain phosphatase-like 2)
- LOC18053538 (RNA polymerase II C-terminal domain phosphatase-like 1)

Protein modification > phosphorylation > protein aspartate phosphatase superfamily > FCP phosphatase families > subcluster H/CPL3-4 phosphatase (2):
LOC18044769 LOC18054938

Protein modification > phosphorylation > protein aspartate phosphatase superfamily > FCP phosphatase families > subcluster I phosphatase (4):
Ciclev10013406m.g, Ciclev10013817m.g, LOC18039003, LOC18048399

Protein modification > phosphorylation > protein aspartate phosphatase superfamily > FCP phosphatase families > subcluster J phosphatase (1):
LOC18041913
